One subsystem of Chlorella Ohadii GEM (fayazsoleymani/c_ohadii_GEM), a genome-scale metabolic model of Chlorella ohadii: 6 reactions.
The model file names no subsystems; reactions are grouped by the subsystem or pathway that their identifiers have in BiGG, VMH, KEGG or MetaCyc, so a group may be only a fragment of its pathway.

1. R09144
   TCE epoxide => glyoxylate  (cytoplasm) Closed in the default model.

2. R09145
   TCE epoxide => formate  (cytoplasm) Closed in the default model.

3. ethylene oxide hydrolase
   1.11923e-05 prot_KAI7845444.1 + pmet_R05842 =>  (0)

4. ethylene oxide hydrolase
   1.81338e-05 prot_KAI7839809.1 + pmet_R05842 =>  (0)

5. ethylene oxide hydrolase
   1.05454e-05 prot_KAI7845444.1 [0] + pmet_R05842 [boundary] =>

6. ethylene oxide hydrolase
   1.70857e-05 prot_KAI7839809.1 [0] + pmet_R05842 [boundary] =>

Subsystem: Chloroalkane and chloroalkene degradation